Phospholipid Biosynthesis (SMP0463725)

Organism: Methylococcus capsulatus
Category: Metabolite Pathway / Metabolic
Propagated by homology from SMP0001017

Reactions among these elements:
1. a CDP-diacylglycerol  + Glycerol 3-phosphate => an L-1-phosphatidylglycerol-phosphate  + Hydrogen Ion + Cytidine monophosphate; catalysed by CDP-diacylglycerol--glycerol-3-phosphate 3-phosphatidyltransferase

Proteins:
Glycerol-3-phosphate dehydrogenase [NAD(P)+]; O-acyltransferase; Phosphatidate cytidylyltransferase; Reductase; Phosphatidylserine decarboxylase proenzyme; Phosphatidylglycerophosphatase A; 3-dehydroquinate synthase; Ferrous iron transport protein B; CDP-diacylglycerol--glycerol-3-phosphate 3-phosphatidyltransferase; Pyruvate dehydrogenase

Genes in the diagram:
gpsA, olsA, MCNOR_0786, yffB, psd, MCNOR_1621, pgpA, aroB, feoB, pgsA

Compounds and other labels in the diagram:
a cardiolipin; a CDP-diacylglycerol; acyl-[acp] ; a holo-[acyl-carrier protein]; an L-1-phosphatidyl-glycerol; an L-1-Phosphatidylethanolamine; an L-1-phosphatidylglycerol-phosphate; an L-1-phosphatidylserine; Carbon dioxide; Coenzyme A; Cytidine monophosphate; Cytidine triphosphate; Dihydroxyacetone phosphate; diphosphate; Ethanolamine; Glycerol; Glycerol 3-phosphate; Hydrogen Ion; L-Serine; long-chain fatty acyl-CoA; Lysophosphatidic acid; NADP; NADPH; Phosphate; Phosphatidic Acid; Protein; Pyrophosphate; Water

Summary:
Phospholipids are membrane components in E. coli. The major phospholipids of E. coli are phosphatidylethanolamine, phosphatidylglycerol, and cardiolipin. All phospholipids contain sn-glycerol-3-phosphate esterified with fatty acids at the sn-1 and sn-2 positions. The reaction starts from a glycerone phosphate (dihydroxyacetone phosphate) produced in glycolysis. The glycerone phosphate is transformed into an sn-glycerol 3-phosphate (glycerol 3 phosphate) by NADPH-driven glycerol-3-phosphate dehydrogenase. sn-Glycerol 3-phosphate is transformed to a 1-acyl-sn-glycerol 3-phosphate (lysophosphatidic acid). This can be achieved by an sn-glycerol-3-phosphate acyltransferase that interacts either with a long-chain acyl-CoA or with an acyl-[acp]. The 1-acyl-sn-glycerol 3-phosphate is transformed into a 1,2-diacyl-sn-glycerol 3-phosphate (phosphatidic acid) through a 1-acylglycerol-3-phosphate O-acyltransferase. This compound is then converted into a CPD-diacylglycerol through a CTP phosphatidate cytididyltransferase. CPD-diacylglycerol can be transformed either into an L-1-phosphatidylserine or an L-1-phosphatidylglycerol-phosphate through a phosphatidylserine synthase or a phosphatidylglycerophosphate synthase, respectively. The L-1-phosphatidylserine transforms into L-1-phosphatidylethanolamine through a phosphatidylserine decarboxylase. On the other hand, L-1-phosphatidylglycerol-phosphate gets transformed into an L-1-phosphatidyl-glycerol through a phosphatidylglycerophosphatase. These 2 products combine to produce a cardiolipin and an ethanolamine. The L-1 phosphatidyl-glycerol can also interact with cardiolipin synthase resulting in a glycerol and a cardiolipin.